Vesicle trafficking > post-Golgi trafficking > vesicle tethering > RAB-GTPase membrane association > RAB-GTPase geranylgeranyltransferase (RGT) complex
Tarenaya hassleriana, MapMan bin assignment (PLAZA 5.0)

Identifier: 22.3.4.4.1
Parent bin: Vesicle trafficking > post-Golgi trafficking > vesicle tethering > RAB-GTPase membrane association
Child terms with annotated genes: Vesicle trafficking > post-Golgi trafficking > vesicle tethering > RAB-GTPase membrane association > RAB-GTPase geranylgeranyltransferase (RGT) complex > subunit alpha (1); Vesicle trafficking > post-Golgi trafficking > vesicle tethering > RAB-GTPase membrane association > RAB-GTPase geranylgeranyltransferase (RGT) complex > subunit beta (1); Vesicle trafficking > post-Golgi trafficking > vesicle tethering > RAB-GTPase membrane association > RAB-GTPase geranylgeranyltransferase (RGT) complex > accessory subunit (1)

Vesicle trafficking > post-Golgi trafficking > vesicle tethering > RAB-GTPase membrane association > RAB-GTPase geranylgeranyltransferase (RGT) complex > subunit alpha (1):
THA.LOC104804716

Vesicle trafficking > post-Golgi trafficking > vesicle tethering > RAB-GTPase membrane association > RAB-GTPase geranylgeranyltransferase (RGT) complex > subunit beta (1):
- THA.LOC104799137

Vesicle trafficking > post-Golgi trafficking > vesicle tethering > RAB-GTPase membrane association > RAB-GTPase geranylgeranyltransferase (RGT) complex > accessory subunit (1):
THA.LOC104823506
